DTMP biosynthesis via salvage pathway in Actibacterium lipolyticum

Class: Pyrimidine metabolism. Proteins placed by automatic annotation (unreviewed entries).

Sub-pathway: dTMP from thymine
Step 1 of 2: thymidine phosphorylase (EC 2.4.2.4); pyrimidine-nucleoside phosphorylase (EC 2.4.2.2). Genes: deoA (COL8621_00714, A0A238JN80)
  thymidine + phosphate = 2-deoxy-alpha-D-ribose 1-phosphate + thymine [RHEA:16037]
